# Coenzyme metabolism > tetrahydrofolate metabolism > tetrahydrofolate (THF) interconversions > 5-formyl-THF cycloligase

Organism: Zoysia japonica ssp. nagirizaki
Source: MapMan bin assignment (PLAZA 5.0)

Genes assigned to this bin (1):
- Zjn_sc00008.1.g09970.1.sm.mkhc

Identifier: 7.5.7.5
Parent bin: Coenzyme metabolism > tetrahydrofolate metabolism > tetrahydrofolate (THF) interconversions
